Biosynthesis of maresin conjugates in tissue regeneration (MCTR)

Organism: Dictyostelium discoideum
Source: Reactome R-DDI-9026762; GO: long-chain fatty acid biosynthetic process (GO:0042759)

Inferred computationally, by protein orthology, from the curated human pathway; names of forms and residue numbers follow that pathway's proteins.

References, PMID: 27791009, 28802833

Parent pathway: Biosynthesis of DHA-derived sulfido conjugates

Steps:

Reaction 1: LTC4S trimer transfers GSH to 13(S),14(S)-epoxy-DHA to form MCTR1
Equation: 13(S),14(S)-epoxy-DHA + GSH → MCTR1
Location: cytosol
Catalyst: LTC4S trimer [endoplasmic reticulum membrane], glutathione transferase activity (EC 2.5.1.18)
Where:
  13(S),14(S)-epoxy-DHA = (13S,14S)-epoxy-(4Z,7Z,9E,11E,16Z,19Z)-docosahexaenoate
  GSH = glutathionate(1-)
  MCTR1 = (13R)-S-glutathionyl-(14S)-hydroxy-(4Z,7Z,9E,11E,16Z,19Z)-docosahexaenoate(2-)
  LTC4S trimer = complex of 3 mgst(1-150)
References, PMID: 26881986, 25324525, 27791009

Genes (1): mgst